MapMan bin: Chromatin organisation > post-translational histone modification > histone acetylation > NuA4 histone acetyltransferase complex > Piccolo module > component EPL1
Species: Eragrostis curvula
Database: MapMan bin assignment (PLAZA 5.0)
Identifier: 12.3.1.1.1.1
Parent bin: Chromatin organisation > post-translational histone modification > histone acetylation > NuA4 histone acetyltransferase complex > Piccolo module

Genes assigned to this bin (4):
EJB05_44684, EJB05_49757, EJB05_49764, EJB05_56398
